Pinene, camphor and geraniol degradation - Desulfosarcina ovata subsp. sediminis
KEGG pathway dov00907
Organism: Desulfosarcina ovata subsp. sediminis (Prokaryotes > Bacteria > Thermodesulfobacteriota > Desulfosarcina)
The steps and any description are KEGG's general ones. This genome's genes are matched to them by orthology.
Class: Metabolism > Metabolism of terpenoids and polyketides

Reactions
* 3-Hydroxy-3-(4-methylpent-3-en-1-yl)glutaryl-CoA => 7-Methyl-3-oxo-6-octenoyl-CoA. 3-Hydroxy-3-(4-methylpent-3-en-1-yl)glutaryl-CoA <=> 7-Methyl-3-oxo-6-octenoyl-CoA + Acetate (R08090, EC 4.1.3.4). Catalysed by hydroxymethylglutaryl-CoA lyase: DSCO28_26000, DSCO28_46080, DSCO28_50240.
* 7-Methyl-3-oxo-6-octenoyl-CoA => 5-Methylhex-4-enoyl-CoA. 7-Methyl-3-oxo-6-octenoyl-CoA + CoA <=> 5-Methylhex-4-enoyl-CoA + Acetyl-CoA (R08091, EC 2.3.1.16). Catalysed by acetyl-CoA acyltransferase: DSCO28_48460.
* 5-Methyl-3-oxo-4-hexenoyl-CoA => 3-Methylcrotonyl-CoA. 5-Methyl-3-oxo-4-hexenoyl-CoA + CoA <=> 3-Methylcrotonyl-CoA + Acetyl-CoA (R08095, EC 2.3.1.16). Catalysed by acetyl-CoA acyltransferase: DSCO28_48460.
* Links (R)-(+)-Citronellal and Citronellate. (R)-(+)-Citronellal + NAD+ + H2O <=> Citronellate + NADH + H+ (R08087, EC 1.2.1.-). Catalysed by citronellol/citronellal dehydrogenase: DSCO28_54090.
* Links (S)-(-)-Citronellal and Citronellate. (S)-(-)-Citronellal + NAD+ + H2O <=> Citronellate + NADH + H+ (R08096, EC 1.2.1.-). Catalysed by citronellol/citronellal dehydrogenase: DSCO28_54090.
* Links beta-Citronellol and (R)-(+)-Citronellal. beta-Citronellol + NAD+ <=> (R)-(+)-Citronellal + NADH + H+ (R10125, EC 1.1.1.-). Catalysed by citronellol/citronellal dehydrogenase: DSCO28_54090.
* Links (-)-Citronellol and (S)-(-)-Citronellal. (-)-Citronellol + NAD+ <=> (S)-(-)-Citronellal + NADH + H+ (R10126, EC 1.1.1.-). Catalysed by citronellol/citronellal dehydrogenase: DSCO28_54090.
